A KEGG organism pathway
Organism: Mycolicibacterium goodii (Prokaryotes > Bacteria > Actinomycetota > Mycolicibacterium)
The steps and any description are KEGG's general ones. This genome's genes are matched to them by orthology.

Reaction sequence 1 (genes listed for only part of it):
1) Catechol => cis,cis-Muconate. Reaction R00817. No gene is listed for this step.
2) cis,cis-Muconate <=> (S)-5-Oxo-2,5-dihydrofuran-2-acetate. Reaction R06989. No gene is listed for this step.
3) (S)-5-Oxo-2,5-dihydrofuran-2-acetate <=> 2-Oxo-2,3-dihydrofuran-5-acetate (R06990, EC 5.3.3.4). Catalysed by muconolactone D-isomerase: AFA91_29395.
4) 2-Oxo-2,3-dihydrofuran-5-acetate => 3-Oxoadipate. 2-Oxo-2,3-dihydrofuran-5-acetate + H2O <=> 3-Oxoadipate (R02991, EC 3.1.1.24). Catalysed by 3-oxoadipate enol-lactonase: AFA91_29435.

Further reactions:
  Cyclohexane-1-carboxylate => Cyclohexane-1-carbonyl-CoA. Cyclohexane-1-carboxylate + CoA + ATP <=> Cyclohexane-1-carbonyl-CoA + AMP + Diphosphate (R05620, EC 6.2.1.-). Catalysed by cyclohexanecarboxylate-CoA ligase: AFA91_09885.
  2-Hydroxycyclohexane-1-carbonyl-CoA => 2-Oxocyclohexane-1-carbonyl-CoA. 2-Hydroxycyclohexane-1-carbonyl-CoA + NAD+ <=> 2-Oxocyclohexane-1-carbonyl-CoA + NADH + H+ (R05582, EC 1.1.1.-). Catalysed by 2-hydroxycyclohexanecarboxyl-CoA dehydrogenase: AFA91_08310, AFA91_09735, AFA91_16605, AFA91_19575.
  Cyclohexane-1-carboxylate => trans-4-Hydroxycyclohexanecarboxylate. Cyclohexane-1-carboxylate + 2 Reduced ferredoxin + Oxygen + 2 H+ <=> trans-4-Hydroxycyclohexanecarboxylate + 2 Oxidized ferredoxin + H2O (R13327, EC 1.14.15.40). Catalysed by 3-phenylpropionate/trans-cinnamate dioxygenase ferredoxin reductase component: AFA91_19865, AFA91_21905, AFA91_26610, AFA91_31600; ferredoxin, 2Fe-2S: AFA91_19870, AFA91_26615.
  2-Hydroxy-2,4-pentadienoate => 4-Hydroxy-2-oxopentanoate. 2-Hydroxy-2,4-pentadienoate + H2O <=> 4-Hydroxy-2-oxopentanoate (R02601, EC 4.2.1.80). Catalysed by 2-keto-4-pentenoate hydratase: AFA91_00045, AFA91_11070, AFA91_18395.
  4-Hydroxy-2-oxopentanoate => Acetaldehyde + Pyruvate. Acetaldehyde + Pyruvate <=> 4-Hydroxy-2-oxopentanoate (R00750, EC 4.1.3.39). Catalysed by 4-hydroxy 2-oxovalerate aldolase: AFA91_00035, AFA91_00925, AFA91_11080, AFA91_19720.
  Acetaldehyde <=> Acetyl-CoA. Acetaldehyde + CoA + NAD+ <=> Acetyl-CoA + NADH + H+ (R00228, EC 1.2.1.10). Catalysed by acetaldehyde dehydrogenase: AFA91_00040, AFA91_00930, AFA91_08735, AFA91_11075, AFA91_19715.
  2-Hydroxymuconate semialdehyde => 2-Hydroxymuconate. 2-Hydroxymuconate semialdehyde + NAD+ + H2O <=> 2-Hydroxymuconate + NADH + H+ (R02762, EC 1.2.1.85). Catalysed by aminomuconate-semialdehyde/2-hydroxymuconate-6-semialdehyde dehydrogenase: AFA91_00050.
  gamma-Oxalocrotonate => 2-Hydroxy-2,4-pentadienoate. gamma-Oxalocrotonate <=> 2-Hydroxy-2,4-pentadienoate + CO2 (R02602, EC 4.1.1.77). Catalysed by 2-oxo-3-hexenedioate decarboxylase: AFA91_00030.
  Benzene-1,2,4-triol => 3-Hydroxy-cis,cis-muconate. Benzene-1,2,4-triol + Oxygen <=> 3-Hydroxy-cis,cis-muconate (R04061, EC 1.13.11.37). Catalysed by hydroxyquinol 1,2-dioxygenase: AFA91_05600.
  2-Maleylacetate => 3-Oxoadipate. 3-Oxoadipate + NAD+ <=> 2-Maleylacetate + NADH + H+ (R02988, EC 1.3.1.32). Catalysed by maleylacetate reductase: AFA91_05595.
  3-Oxoadipyl-CoA => Succinyl-CoA + Acetyl-CoA. Succinyl-CoA + Acetyl-CoA <=> CoA + 3-Oxoadipyl-CoA (R00829, EC 2.3.1.16). Catalysed by acetyl-CoA acyltransferase: AFA91_10755, AFA91_10810, AFA91_14625, AFA91_16445, AFA91_23135, AFA91_24820.
  2-Maleylacetate => 3-Oxoadipate. 3-Oxoadipate + NADP+ <=> 2-Maleylacetate + NADPH + H+ (R02989, EC 1.3.1.32). Catalysed by maleylacetate reductase: AFA91_05595.
  3,4-Dihydroxybenzoate => 3-Carboxy-cis,cis-muconate. 3,4-Dihydroxybenzoate + Oxygen <=> 3-Carboxy-cis,cis-muconate (R01631, EC 1.13.11.3). Catalysed by protocatechuate 3,4-dioxygenase, alpha subunit: AFA91_26655; protocatechuate 3,4-dioxygenase, beta subunit: AFA91_26660.
  3-Carboxy-cis,cis-muconate => 2-Carboxy-2,5-dihydro-5-oxofuran-2-acetate. 2-Carboxy-2,5-dihydro-5-oxofuran-2-acetate <=> 3-Carboxy-cis,cis-muconate (R03307, EC 5.5.1.2). Catalysed by 3-carboxy-cis,cis-muconate cycloisomerase: AFA91_26650.
  2-Carboxy-2,5-dihydro-5-oxofuran-2-acetate <=> 2-Oxo-2,3-dihydrofuran-5-acetate. 2-Carboxy-2,5-dihydro-5-oxofuran-2-acetate <=> 2-Oxo-2,3-dihydrofuran-5-acetate + CO2 (R03470, EC 4.1.1.44). Catalysed by 4-carboxymuconolactone decarboxylase: AFA91_03015, AFA91_10180, AFA91_11440, AFA91_16420, AFA91_17615, AFA91_19455, AFA91_19665, AFA91_22965, AFA91_26645.
  Parapyruvate => Pyruvate. Parapyruvate <=> 2 Pyruvate (R00008, EC 4.1.3.17). Catalysed by 4-hydroxy-4-methyl-2-oxoglutarate aldolase: AFA91_01505, AFA91_26595.
  Pimeloyl-CoA => 6-Carboxyhex-2-enoyl-CoA. Pimeloyl-CoA + NAD+ <=> 6-Carboxyhex-2-enoyl-CoA + NADH + H+ (R05311, EC 1.3.1.62). Catalysed by pimeloyl-CoA dehydrogenase large subunit: AFA91_04855; pimeloyl-CoA dehydrogenase small subunit: AFA91_28310.
  3-Hydroxypimeloyl-CoA => 3-Oxopimeloyl-CoA. 3-Hydroxypimeloyl-CoA + NAD+ <=> 3-Oxopimeloyl-CoA + NADH + H+ (R05305, EC 1.1.1.35). Catalysed by 3-hydroxyacyl-CoA dehydrogenase / enoyl-CoA hydratase / 3-hydroxybutyryl-CoA epimerase: AFA91_12085.
  3-Oxopimeloyl-CoA => Glutaryl-CoA. 3-Oxopimeloyl-CoA + CoA <=> Glutaryl-CoA + Acetyl-CoA (R05586, EC 2.3.1.16). Catalysed by acetyl-CoA acyltransferase: AFA91_10755, AFA91_10810, AFA91_14625, AFA91_16445, AFA91_23135, AFA91_24820.
  Glutaryl-CoA => Crotonoyl-CoA. Glutaryl-CoA + Electron-transferring flavoprotein <=> Crotonoyl-CoA + Reduced electron-transferring flavoprotein + CO2 (R02488, EC 1.3.8.6). Catalysed by glutaryl-CoA dehydrogenase: AFA91_05495, AFA91_27165.
  Crotonoyl-CoA => (S)-3-Hydroxybutanoyl-CoA. (S)-3-Hydroxybutanoyl-CoA <=> Crotonoyl-CoA + H2O (R03026, EC 4.2.1.17). Catalysed by enoyl-CoA hydratase: AFA91_14245, AFA91_16970, AFA91_24165, AFA91_27895; 3-hydroxyacyl-CoA dehydrogenase / enoyl-CoA hydratase / 3-hydroxybutyryl-CoA epimerase: AFA91_12085.
  (S)-3-Hydroxybutanoyl-CoA => Acetoacetyl-CoA. (S)-3-Hydroxybutanoyl-CoA + NADP+ <=> Acetoacetyl-CoA + NADPH + H+ (R01976, EC 1.1.1.157). Catalysed by 3-hydroxybutyryl-CoA dehydrogenase: AFA91_00710, AFA91_05920, AFA91_09865, AFA91_09870, AFA91_09905, AFA91_20230.
  Acetoacetyl-CoA => Acetyl-CoA. 2 Acetyl-CoA <=> CoA + Acetoacetyl-CoA (R00238, EC 2.3.1.16, 2.3.1.9). Catalysed by acetyl-CoA C-acetyltransferase: AFA91_10755, AFA91_10810, AFA91_08810, AFA91_09690, AFA91_11140, AFA91_12080, AFA91_13050, AFA91_14265, AFA91_15900, AFA91_19315, AFA91_20135, AFA91_21830, AFA91_28220, AFA91_28245, AFA91_29440; acetyl-CoA acyltransferase: AFA91_10755, AFA91_10810, AFA91_14625, AFA91_16445, AFA91_23135, AFA91_24820.
  (1E)-4-Oxobut-1-ene-1,2,4-tricarboxylate => 4-Carboxy-4-hydroxy-2-oxoadipate. 4-Carboxy-4-hydroxy-2-oxoadipate <=> (1E)-4-Oxobut-1-ene-1,2,4-tricarboxylate + H2O (R04478, EC 4.2.1.83). Catalysed by 4-oxalmesaconate hydratase: AFA91_26590; 4-oxalomesaconate hydratase: AFA91_01510.
  4-Carboxy-4-hydroxy-2-oxoadipate <=> Oxaloacetate + Pyruvate (R00350, EC 4.1.3.17). Catalysed by 4-hydroxy-4-methyl-2-oxoglutarate aldolase: AFA91_01505, AFA91_26595.
  (1E)-4-Oxobut-1-ene-1,2,4-tricarboxylate <=> (1E,3E)-4-Hydroxybuta-1,3-diene-1,2,4-tricarboxylate (R07839, EC 5.3.2.8). Catalysed by 4-oxalomesaconate tautomerase: AFA91_01480.

This pathway is Benzoate degradation - Mycolicibacterium goodii.
KEGG pathway mgo00362
Class: Metabolism > Xenobiotics biodegradation and metabolism
